EMBL GEMs Actinomyces radicidentis CCUG 36733: Transport
Organism: Actinomyces radicidentis CCUG 36733
83 reactions and 75 genes.
The model file names no subsystems; reactions are grouped by the subsystem or pathway that their identifiers have in BiGG, VMH, KEGG or MetaCyc, so a group may be only a fragment of its pathway.

- H+ [extracellular space] + 2-Phosphoglycolate [extracellular space] <=> 2-Phosphoglycolate [cytosol] + H+ [cytosol]. 2 Phosphoglycolate transport inout via proton symport, no gene assigned.
- L Arabinitol [extracellular space] <=> L Arabinitol [cytosol]. L arabinitol transport via passive diffusion, no gene assigned.
- Phosphoenolpyruvate [cytosol] + N-Acetyl-D-glucosamine [extracellular space] => N-Acetyl-D-glucosamine 6-phosphate [cytosol] + Pyruvate [cytosol]. N-Acetyl-D-glucosamine transport via PEP:Pyr PTS, encoded by WP_067942424.1 or (WP_067942131.1 and WP_067942422.1 and WP_084355466.1) or (WP_067942131.1 and WP_067942422.1 and WP_067942424.1 and WP_067942428.1).
- ATP [cytosol] + H2O [cytosol] + L-Arabinose [extracellular space] => ADP [cytosol] + L-Arabinose [cytosol] + H+ [cytosol] + Phosphate [cytosol]. L-arabinose transport via ABC system (EC 3.6.3.17), encoded by WP_067939251.1.
- L-Arabinose [extracellular space] + H+ [extracellular space] <=> L-Arabinose [cytosol] + H+ [cytosol]. L-arabinose transport via proton symport, encoded by WP_067942262.1.
- L-Asparagine [extracellular space] + H+ [extracellular space] <=> L-Asparagine [cytosol] + H+ [cytosol]. L asparagine reversible transport via proton symport, encoded by WP_084355389.1.
- ATP [cytosol] + Cadmium [cytosol] + H2O [cytosol] => ADP [cytosol] + H+ [cytosol] + Phosphate [cytosol] + Cadmium [extracellular space]. Cadmium transport out via ABC system (EC 3.6.3.46), encoded by WP_067940532.1.
- Cadmium [cytosol] + H+ [extracellular space] + Potassium [extracellular space] => H+ [cytosol] + Potassium [cytosol] + Cadmium [extracellular space]. Cadminum transport out via antiport, encoded by WP_067942322.1.
- ATP [cytosol] + H2O [cytosol] + Cellulose (n=6 repeating units) [extracellular space] => ADP [cytosol] + H+ [cytosol] + Phosphate [cytosol] + Cellulose (n=6 repeating units) [cytosol]. Oligo-cellulose (6) transport via ABC system, no gene assigned.
- ATP [cytosol] + H2O [cytosol] + Choline [extracellular space] => ADP [cytosol] + Choline [cytosol] + H+ [cytosol] + Phosphate [cytosol]. Choline transport via ABC system, encoded by WP_067939014.1 and WP_067939018.1 and WP_067939020.1 and WP_067943818.1.
- Co2+ [cytosol] <=> Co2+ [extracellular space]. Cobalt (Co+2) transport via diffusion (extracellular to cytoplasm), encoded by WP_067942732.1.
- ATP [cytosol] + H2O [cytosol] + L-Carnitine [extracellular space] => ADP [cytosol] + L-Carnitine [cytosol] + H+ [cytosol] + Phosphate [cytosol]. L-carnitine transport via ABC system, encoded by WP_067939014.1 and WP_067939018.1 and WP_067939020.1 and WP_067943818.1.
- Cys-Gly [extracellular space] + H+ [extracellular space] => Cys-Gly [cytosol] + H+ [cytosol]. Cys Gly transport in via symport, no gene assigned.
- ATP [cytosol] + H2O [cytosol] + L-Cystathionine [extracellular space] => ADP [cytosol] + L-Cystathionine [cytosol] + H+ [cytosol] + Phosphate [cytosol]. L cystine transport via ABC system, no gene assigned.
- D-Alanine [extracellular space] + H+ [extracellular space] <=> D-Alanine [cytosol] + H+ [cytosol]. D-alanine transport via proton symport, encoded by WP_067941172.1 or WP_067943765.1 or WP_084355673.1.
- H+ [extracellular space] + Dextrin [extracellular space] => H+ [cytosol] + Dextrin [cytosol]. Dextrin transport in via proton symport, no gene assigned.
- H+ [extracellular space] + D-Serine [extracellular space] <=> H+ [cytosol] + D-Serine [cytosol]. D-serine transport via proton symport, encoded by WP_067941172.1 or WP_084355673.1.
- ATP [cytosol] + H2O [cytosol] + Fe2+ [extracellular space] => ADP [cytosol] + Fe2+ [cytosol] + H+ [cytosol] + Phosphate [cytosol]. Iron (II) transport via ABC system, encoded by WP_067941489.1 or WP_067943656.1 or (WP_067941798.1 and WP_084355396.1).
- ATP [cytosol] + H2O [cytosol] + Fe3+ [extracellular space] => ADP [cytosol] + Fe3+ [cytosol] + H+ [cytosol] + Phosphate [cytosol]. Iron (III) transport via ABC system (EC 3.6.3.30), encoded by WP_067941798.1 and WP_084355396.1.
- H+ [extracellular space] + Folate [extracellular space] <=> H+ [cytosol] + Folate [cytosol]. Folate transport via proton simport, no gene assigned.
- Phosphoenolpyruvate [cytosol] + D-Fructose [extracellular space] => D-Fructose 1-phosphate [cytosol] + Pyruvate [cytosol]. D-fructose transport via PEP:Pyr PTS, encoded by WP_067941762.1.
- Fumarate [extracellular space] + H+ [extracellular space] <=> Fumarate [cytosol] + H+ [cytosol]. Fumarate reversible transport via symport, encoded by WP_084355623.1.
- D-Galactose [extracellular space] + H+ [extracellular space] => D-Galactose [cytosol] + H+ [cytosol]. D galactose transport in via proton symport, encoded by WP_067941871.1 or WP_067944167.1.
- Phosphoenolpyruvate [cytosol] + Galactitol [extracellular space] => Galactitol 1-phosphate [cytosol] + Pyruvate [cytosol]. Galactitol transport via PEP:Pyr PTS, encoded by WP_067941977.1 and WP_067941979.1 and WP_067942751.1.
- Phosphoenolpyruvate [cytosol] + D-Glucosamine [extracellular space] => D-Glucosamine 6-phosphate [cytosol] + Pyruvate [cytosol]. D-glucosamine transport via PEP:Pyr PTS, encoded by WP_067940838.1 and WP_067940839.1 and WP_067940840.1 and WP_067942131.1 and WP_067942422.1.
- ATP [cytosol] + H2O [cytosol] + D-Glucose [extracellular space] => ADP [cytosol] + D-Glucose [cytosol] + H+ [cytosol] + Phosphate [cytosol]. D-glucose transport via ABC system (EC 3.6.3.17), encoded by WP_067939244.1 and WP_067939248.1 and WP_067940811.1.
- D-Gluconate [extracellular space] + H+ [extracellular space] <=> D-Gluconate [cytosol] + H+ [cytosol]. D-gluconate transport via proton symport, reversible, encoded by WP_067941772.1.
- Phosphoenolpyruvate [cytosol] + D-Glucose [extracellular space] => D-Glucose 6-phosphate [cytosol] + Pyruvate [cytosol]. D-glucose transport via PEP:Pyr PTS, encoded by (WP_067942428.1 and WP_084355466.1) or (WP_067942424.1 and WP_067942428.1 and WP_084355466.1) or (WP_067942131.1 and WP_067942422.1 and WP_067942424.1 and WP_067942428.1) or (WP_067940838.1 and WP_067940839.1 and WP_067940840.1 and WP_067942131.1 and WP_067942422.1).
- ATP [cytosol] + H2O [cytosol] + L-Glutamine [extracellular space] => ADP [cytosol] + L-Glutamine [cytosol] + H+ [cytosol] + Phosphate [cytosol]. L-glutamine transport via ABC system (EC 3.6.3.21), encoded by WP_067942784.1 and WP_067942786.1 and WP_067942788.1 and WP_067942789.1.
- ATP [cytosol] + H2O [cytosol] + L-Glutamate [extracellular space] => ADP [cytosol] + L-Glutamate [cytosol] + H+ [cytosol] + Phosphate [cytosol]. L-glutamate transport via ABC system (EC 3.6.3.21), encoded by WP_067942788.1 and WP_067942925.1.
- L-Glutamate [extracellular space] + H+ [extracellular space] <=> L-Glutamate [cytosol] + H+ [cytosol]. L glutamate transport via proton symport  reversible, encoded by WP_067943848.1.
- ATP [cytosol] + H2O [cytosol] + Beta-1,3/1,4-glucan (Barley, n=6, Glc beta1->3,4 Glc) [extracellular space] => ADP [cytosol] + H+ [cytosol] + Phosphate [cytosol] + Beta-1,3/1,4-glucan (Barley, n=6, Glc beta1->3,4 Glc) [cytosol]. Glucan transport via ATP transporter, no gene assigned.
- ATP [cytosol] + H2O [cytosol] + Beta-1,3/1,4-glucan (Barley, n=4, Glc beta1->3,4 Glc) [extracellular space] => ADP [cytosol] + H+ [cytosol] + Phosphate [cytosol] + Beta-1,3/1,4-glucan (Barley, n=4, Glc beta1->3,4 Glc) [cytosol]. Glucan transport via ATP transporter, no gene assigned.
- Glycerol 3-phosphate [extracellular space] + H+ [extracellular space] => Glycerol 3-phosphate [cytosol] + H+ [cytosol]. Glycerol 3 phosphate transport in via proton symport, encoded by WP_067943495.1.
- ATP [cytosol] + H2O [cytosol] + Glycine betaine [extracellular space] => ADP [cytosol] + Glycine betaine [cytosol] + H+ [cytosol] + Phosphate [cytosol]. Glycine betaine transport via ABC system, encoded by WP_067939014.1 and WP_067939018.1 and WP_067939020.1 and WP_067943818.1.
- Glycine betaine [extracellular space] + H+ [extracellular space] <=> Glycine betaine [cytosol] + H+ [cytosol]. Glycine betaine transport via proton symport, reversible, encoded by WP_084355297.1.
- Phosphate [cytosol] + Glycerol 3-phosphate [extracellular space] => Glycerol 3-phosphate [cytosol] + Phosphate [extracellular space]. Glycerol-3-phosphate : phosphate antiporter, encoded by WP_067943495.1.
- Glycerol [extracellular space] => Glycerol [cytosol]. Glycerol transport via uniport (facilitated diffusion), encoded by WP_067941936.1.
- Hg2+ [extracellular space] <=> Hg2+ [cytosol]. Mercury transport, no gene assigned.
- H+ [extracellular space] + L-Histidine [extracellular space] <=> H+ [cytosol] + L-Histidine [cytosol]. L histidine reversible transport via proton symport, encoded by WP_067944466.1.
- H+ [extracellular space] + L-Isoleucine [extracellular space] <=> H+ [cytosol] + L-Isoleucine [cytosol]. L isoleucine reversible transport via proton symport, encoded by WP_067943724.1 or (WP_067941514.1 and WP_067944057.1).
- H+ [extracellular space] + Myo-Inositol [extracellular space] <=> H+ [cytosol] + Myo-Inositol [cytosol]. Inositol transport in via proton symport, encoded by WP_067943698.1 or WP_084355528.1.
- ATP [cytosol] + H2O [cytosol] + Lactose [extracellular space] => ADP [cytosol] + H+ [cytosol] + Lactose [cytosol] + Phosphate [cytosol]. Lactose transport via ABC system (import), encoded by WP_067942776.1 and WP_084355489.1 and WP_084355699.1.
- H+ [extracellular space] + L-Leucine [extracellular space] <=> H+ [cytosol] + L-Leucine [cytosol]. L leucine reversible transport via proton symport, encoded by WP_067943724.1 or (WP_067941514.1 and WP_067944057.1).
- ATP [cytosol] + H2O [cytosol] + Laminaribiose [extracellular space] => ADP [cytosol] + H+ [cytosol] + Phosphate [cytosol] + Laminaribiose [cytosol]. Laminoribiose transport via ABC-transporter, no gene assigned.
- H+ [extracellular space] + D-Malate [extracellular space] => H+ [cytosol] + D-Malate [cytosol]. D malate transport in via proton symport, no gene assigned.
- H+ [extracellular space] + L-Malate [extracellular space] <=> H+ [cytosol] + L-Malate [cytosol]. L malate reversible transport via proton symport, encoded by WP_084355623.1.
- H+ [periplasm] + L-Malate [periplasm] <=> H+ [cytosol] + L-Malate [cytosol]. Malate transport via diffusion (periplasm to cytosol), no gene assigned.
- ATP [cytosol] + H2O [cytosol] + Maltose [extracellular space] => ADP [cytosol] + H+ [cytosol] + Maltose [cytosol] + Phosphate [cytosol]. Maltose transport via ABC system (EC 3.6.3.19), encoded by WP_067939244.1 and WP_067939248.1 and WP_067940811.1.
- ATP [cytosol] + H2O [cytosol] + Maltoheptaose [extracellular space] => ADP [cytosol] + H+ [cytosol] + Maltoheptaose [cytosol] + Phosphate [cytosol]. MALTHPabc, encoded by WP_067939244.1 and WP_067939248.1 and WP_067940811.1.
- Phosphoenolpyruvate [cytosol] + Maltose [extracellular space] => Maltose 6'-phosphate [cytosol] + Pyruvate [cytosol]. Maltose transport via PEP:Pyr PTS, no gene assigned.
- Phosphoenolpyruvate [cytosol] + D-Mannose [extracellular space] => D-Mannose 6-phosphate [cytosol] + Pyruvate [cytosol]. D-mannose transport via PEP:Pyr PTS, encoded by WP_067940838.1 and WP_067940839.1 and WP_067940840.1 and WP_067942131.1 and WP_067942422.1.
- ATP [cytosol] + H2O [cytosol] + L-Methionine [extracellular space] => ADP [cytosol] + H+ [cytosol] + L-Methionine [cytosol] + Phosphate [cytosol]. L-methionine transport via ABC system, encoded by WP_067941402.1 and WP_067941404.1 and WP_084355642.1.
- Magnesium [extracellular space] => Magnesium [cytosol]. Magnesium transport in/out via permease (no H+), encoded by WP_067942315.1 or WP_067942732.1.
- ATP [cytosol] + H2O [cytosol] + Mn2+ [extracellular space] => ADP [cytosol] + H+ [cytosol] + Mn2+ [cytosol] + Phosphate [cytosol]. Manganese transport via ABC system (EC 3.6.3.35), encoded by WP_067942418.1 and WP_067943426.1.
- H+ [extracellular space] + Mn2+ [extracellular space] => H+ [cytosol] + Mn2+ [cytosol]. Manganese transport in via proton symport, encoded by WP_084355253.1.
- ATP [cytosol] + H2O [cytosol] + Molybdate [extracellular space] => ADP [cytosol] + H+ [cytosol] + Molybdate [cytosol] + Phosphate [cytosol]. Molybdate transport via ABC system (EC 3.6.3.29), encoded by WP_067943078.1.
- ATP [cytosol] + H2O [cytosol] + Methanesulfonate [extracellular space] => ADP [cytosol] + H+ [cytosol] + Methanesulfonate [cytosol] + Phosphate [cytosol]. Methanesulfonate transport via ABC system, no gene assigned.
- Sodium [cytosol] + 2 H+ [extracellular space] => 2 H+ [cytosol] + Sodium [extracellular space]. Sodium proton antiporter (H:NA is 2), encoded by WP_067943558.1.
- H+ [periplasm] + Undecaprenyl diphosphate galactose-rhamnose-mannose-abequose-acetyl [cytosol] => H+ [cytosol] + Undecaprenyl diphosphate galactose-rhamnose-mannose-abequose-acetyl [periplasm]. O-antigen unit (O5) translocase, no gene assigned.
- Undecaprenyl diphosphate galactose-rhamnose-mannose-abequose-acetyl [periplasm] => Undecaprenyl diphosphate galactose-rhamnose-mannose-abequose-acetyl [extracellular space]. O-antigen unit (O5) translocase, no gene assigned.
- Phthiocerol dimycocerosate A (Mtb) [cytosol] => Phthiocerol dimycocerosate A (Mtb) [extracellular space]. Pdima translocase, no gene assigned.
- ATP [cytosol] + H2O [cytosol] + Phosphate [extracellular space] => ADP [cytosol] + H+ [cytosol] + 2 Phosphate [cytosol]. Phosphate transport via ABC system (EC 3.6.3.27), encoded by WP_067941832.1.
- ATP [cytosol] + H2O [cytosol] + L-Proline [extracellular space] => ADP [cytosol] + H+ [cytosol] + Phosphate [cytosol] + L-Proline [cytosol]. L-proline transport via ABC system, encoded by WP_067939014.1 and WP_067939018.1 and WP_067939020.1 and WP_067943818.1.
- H+ [extracellular space] + Raffinose [extracellular space] => H+ [cytosol] + Raffinose [cytosol]. Raffinose transport in via proton symport, no gene assigned.
- ATP [cytosol] + H2O [cytosol] + D-Ribose [extracellular space] => ADP [cytosol] + H+ [cytosol] + Phosphate [cytosol] + D-Ribose [cytosol]. D-ribose transport via ABC system (EC 3.6.3.17), encoded by WP_067939244.1 and WP_067939248.1 and WP_067940811.1.
- H+ [extracellular space] + L-Serine [extracellular space] <=> H+ [cytosol] + L-Serine [cytosol]. L serine reversible transport via proton symport, encoded by WP_067941172.1.
- ATP [cytosol] + H2O [cytosol] + Spermidine [extracellular space] => ADP [cytosol] + H+ [cytosol] + Phosphate [cytosol] + Spermidine [cytosol]. Spermidine transport via ABC system (EC 3.6.3.31), no gene assigned.
- Phosphoenolpyruvate [cytosol] + Sucrose [extracellular space] => Pyruvate [cytosol] + Sucrose 6-phosphate [cytosol]. Sucrose transport via PEP:Pyr PTS, encoded by WP_067943134.1.
- Succinate [cytosol] + L-tartrate [extracellular space] <=> L-tartrate [cytosol] + Succinate [extracellular space]. Tartrate/succinate antiporter, no gene assigned.
- ATP [cytosol] + H2O [cytosol] + Thiamin [extracellular space] => ADP [cytosol] + H+ [cytosol] + Phosphate [cytosol] + Thiamin [cytosol]. Thiamine transport via ABC system, no gene assigned.
- H+ [extracellular space] + Thymine [extracellular space] <=> H+ [cytosol] + Thymine [cytosol]. Thymine transport inout via proton symport, no gene assigned.
- ATP [cytosol] + H2O [cytosol] + Trehalose [extracellular space] => ADP [cytosol] + H+ [cytosol] + Phosphate [cytosol] + Trehalose [cytosol]. Trehalose  transport via ABC system, encoded by WP_067939244.1 and WP_067939248.1 and WP_067940811.1.
- H+ [extracellular space] + Uracil [extracellular space] => H+ [cytosol] + Uracil [cytosol]. Uracil transport in via proton symport, encoded by WP_067939049.1 or WP_067941435.1.
- H+ [extracellular space] + Urate [extracellular space] <=> H+ [cytosol] + Urate [cytosol]. Urate permease, encoded by WP_084355226.1.
- H+ [extracellular space] + L-Valine [extracellular space] <=> H+ [cytosol] + L-Valine [cytosol]. L valine reversible transport via proton symport, encoded by WP_067943724.1 or (WP_067941514.1 and WP_067944057.1).
- H+ [extracellular space] + Xanthine [extracellular space] => H+ [cytosol] + Xanthine [cytosol]. Xanthine transport in via proton symport, encoded by WP_084355226.1.
- ATP [cytosol] + H2O [cytosol] + Cu2+ [extracellular space] => ADP [cytosol] + Cu2+ [cytosol] + H+ [cytosol] + Phosphate [cytosol]. Copper transport via ABC system (EC 3.6.3.4), encoded by WP_084355346.1.
- ATP [cytosol] + Cu2+ [cytosol] + H2O [cytosol] => ADP [cytosol] + H+ [cytosol] + Phosphate [cytosol] + Cu2+ [extracellular space]. Copper export via ATPase (EC 3.6.3.4), encoded by WP_067941134.1 or WP_067943732.1 or WP_084355346.1.
- H+ [extracellular space] + Nitrite [extracellular space] <=> H+ [cytosol] + Nitrite [cytosol]. Nitrite transport in via proton symport, reversible, encoded by WP_067941377.1 or WP_084355260.1.
- Nitrite [cytosol] + Nitrate [extracellular space] => Nitrate [cytosol] + Nitrite [extracellular space]. Nitrate transport in via nitrite antiport, encoded by WP_084355260.1.
- Zinc [cytosol] + H+ [extracellular space] + Potassium [extracellular space] => H+ [cytosol] + Potassium [cytosol] + Zinc [extracellular space]. Zinc transport out via antiport, encoded by WP_067942322.1.
- ATP [cytosol] + H2O [cytosol] + Zinc [extracellular space] => ADP [cytosol] + H+ [cytosol] + Phosphate [cytosol] + Zinc [cytosol]. Zinc transport via ABC system (EC 3.6.3.5), encoded by (WP_067942418.1 and WP_067943426.1) or (WP_067943004.1 and WP_067943426.1 and WP_084355548.1).

Genes: WP_067942424.1, WP_067942131.1, WP_067942422.1, WP_084355466.1, WP_067942428.1, WP_067939251.1, WP_067942262.1, WP_084355389.1, WP_067940532.1, WP_067942322.1, WP_067939014.1, WP_067939018.1, WP_067939020.1, WP_067943818.1, WP_067942732.1, WP_084355346.1, WP_067941134.1, WP_067943732.1, WP_067941172.1, WP_067943765.1, WP_084355673.1, WP_067941489.1, WP_067943656.1, WP_067941798.1, WP_084355396.1, WP_067941762.1, WP_084355623.1, WP_067941871.1, WP_067944167.1, WP_067941977.1, WP_067941979.1, WP_067942751.1, WP_067940838.1, WP_067940839.1, WP_067940840.1, WP_067939244.1, WP_067939248.1, WP_067940811.1, WP_067941772.1, WP_067942784.1, WP_067942786.1, WP_067942788.1, WP_067942789.1, WP_067942925.1, WP_067943848.1, WP_067943495.1, WP_084355297.1, WP_067941936.1, WP_067944466.1, WP_067943724.1, WP_067941514.1, WP_067944057.1, WP_067943698.1, WP_084355528.1, WP_067942776.1, WP_084355489.1, WP_084355699.1, WP_067941402.1, WP_067941404.1, WP_084355642.1, WP_067942315.1, WP_067942418.1, WP_067943426.1, WP_084355253.1, WP_067943078.1, WP_067943558.1, WP_067941377.1, WP_084355260.1, WP_067941832.1, WP_067943134.1, WP_067939049.1, WP_067941435.1, WP_084355226.1, WP_067943004.1, WP_084355548.1